AGORA2 Shewanella halifaxensis HAW EB4: Thiamine metabolism
Organism: Shewanella halifaxensis HAW EB4
7 reactions and 8 genes.

1. 4-amino-5-hydroxymethyl-2-methylpyrimidine synthetase (AHMMPS)
   5-amino-1-(5-phospho-D-ribosyl)imidazole + Water -> 4-Amino-5-hydroxymethyl-2-methylpyrimidine + glycolaldehyde + 0.5 O2 + hydrogenphosphate  (cytosol)
   Genes: Shewanella_halifaxensis_HAW_EB4__.RAST.CDS.2027

2. hydroxymethylpyrimidine kinase (ATP) (HMPK1), EC 2.7.1.49
   4-Amino-5-hydroxymethyl-2-methylpyrimidine + ATP -> 4-Amino-2-methyl-5-phosphomethylpyrimidine + ADP + proton  (cytosol)
   Genes: Shewanella_halifaxensis_HAW_EB4__.RAST.CDS.2028

3. phosphomethylpyrimidine kinase (PMPK), EC 2.7.4.7
   4-Amino-2-methyl-5-phosphomethylpyrimidine + ATP -> 2-Methyl-4-amino-5-hydroxymethylpyrimidine diphosphate + ADP  (cytosol)
   Genes: Shewanella_halifaxensis_HAW_EB4__.RAST.CDS.2028

4. thiamine-phosphate diphosphorylase (TMPPP), EC 2.5.1.3
   2-Methyl-4-amino-5-hydroxymethylpyrimidine diphosphate + 4-Methyl-5-(2-phosphoethyl)-thiazole + proton -> Diphosphate + Thiamin monophosphate  (cytosol)
   Genes: Shewanella_halifaxensis_HAW_EB4__.RAST.CDS.2028

5. thiamine-phosphate kinase (TMPK), EC 2.7.4.16
   ATP + Thiamin monophosphate -> ADP + Thiamine diphosphate  (cytosol)
   Genes: Shewanella_halifaxensis_HAW_EB4__.RAST.CDS.1296

6. 4-amino-2-methyl-5-phosphomethylpyrimidine synthetase (AMPMS2)
   5-amino-1-(5-phospho-D-ribosyl)imidazole + Water + Nicotinamide adenine dinucleotide -> 4-Amino-2-methyl-5-phosphomethylpyrimidine + 2 Formate + 3 proton + Nicotinamide adenine dinucleotide - reduced  (cytosol)

7. thiazole phosphate synthesis (THZPSN)
   ATP + L-cysteine + 1-deoxy-D-xylulose 5-phosphate + L-tyrosine -> 4-Hydroxy-benzyl alcohol + 4-Methyl-5-(2-phosphoethyl)-thiazole + L-alanine + AMP + Carbon dioxide + Water + proton + Diphosphate  (cytosol)
   Genes: Shewanella_halifaxensis_HAW_EB4__.RAST.CDS.2031 and (Shewanella_halifaxensis_HAW_EB4__.RAST.CDS.2304 or Shewanella_halifaxensis_HAW_EB4__.RAST.CDS.1911 or Shewanella_halifaxensis_HAW_EB4__.RAST.CDS.2029) and unknown gene and Shewanella_halifaxensis_HAW_EB4__.RAST.CDS.2030 and unknown genes